phaeogem Chordaria linearis: pyrimidine deoxyribonucleotides de novo biosynthesis II
Organism: Chordaria linearis
4 reactions and 48 genes.

- dUTP + H2O → H+ + dUMP + diphosphate in the cytosol. nucleotide diphosphatase, encoded by (C_linearis_contig59_12916_1) or (C_linearis_contig1_276_1) or (C_linearis_contig53_12212_1) or (C_linearis_contig19_4487_1) or (C_linearis_contig103_834_1) or (C_linearis_contig1_324_1) or (C_linearis_contig53_12211_1) or (C_linearis_contig38_9490_1) or (C_linearis_contig4_10051_1) or (C_linearis_contig2_4895_1) or (C_linearis_contig39_9654_1) or (C_linearis_contig17_3873_1) or (C_linearis_contig43_10716_1) or (C_linearis_contig56_12563_1) or (C_linearis_contig5_11595_1) or (C_linearis_contig1_40_1) or (C_linearis_contig89_16417_1) or (C_linearis_contig64_13713_1) or (C_linearis_contig102_775_1) or (C_linearis_contig56_12583_1) or (C_linearis_contig99_17186_1).
- a 5,10-methylenetetrahydrofolate + dUMP → dTMP + a 7,8-dihydrofolate in the cytosol. 5,10-Methylenetetrahydrofolate:dUMP C-methyltransferase, encoded by (C_linearis_contig3_7753_1) or (C_linearis_contig15_3281_1) or (C_linearis_contig16_3704_1) or (C_linearis_contig9_16713_1).
- ATP + dTMP → ADP + dTDP in the cytosol. ATP:dTMP phosphotransferase, encoded by (C_linearis_contig31_8381_1) or (C_linearis_contig112_1543_1).
- ATP + dTDP → dTTP + ADP in the cytosol. nucleoside diphosphate kinase, encoded by (C_linearis_contig24_6139_1) or (C_linearis_contig11_1340_1) or (C_linearis_contig37_9355_1) or (C_linearis_contig16_3693_1) or (C_linearis_contig10_466_1) or (C_linearis_contig48_11241_1) or (C_linearis_contig69_14227_1) or (C_linearis_contig57_12672_1) or (C_linearis_contig10_623_1) or (C_linearis_contig86_16233_1) or (C_linearis_contig7_14344_1) or (C_linearis_contig4_9945_1) or (C_linearis_contig69_14296_1) or (C_linearis_contig11_1338_1 and C_linearis_contig11_1340_1) or (C_linearis_contig4_9928_1) or (C_linearis_contig6_13161_1) or (C_linearis_contig4_9945_1 and C_linearis_contig48_11241_1) or (C_linearis_contig7_14565_1) or (C_linearis_contig8_15579_1) or (C_linearis_contig37_9353_1) or (C_linearis_contig9_16592_1) or (C_linearis_contig11_1338_1) or (C_linearis_contig35_8992_1) or (C_linearis_contig86_16233_1 and C_linearis_contig57_12672_1).